Glycine, serine and threonine metabolism - Coraliomargarita algicola
KEGG pathway calg00260
Organism: Coraliomargarita algicola (Prokaryotes > Bacteria > Verrucomicrobiota > Coraliomargarita)
Genes are placed on KEGG's reference pathway by orthology. The organism may not use every step.
Only part of this genome's gene assignments is listed here.
Class: Metabolism > Amino acid metabolism

Glycine cleavage system (module M00621, complete in this genome):
Step 1: Glycine + Lipoylprotein <=> [Protein]-S8-aminomethyldihydrolipoyllysine + CO2 (R03425, EC 1.4.4.2). Catalysed by glycine cleavage system P protein (glycine dehydrogenase): gcvPB (SH580_12375).
Step 2: [Protein]-S8-aminomethyldihydrolipoyllysine + Tetrahydrofolate <=> Dihydrolipoylprotein + 5,10-Methylenetetrahydrofolate + Ammonia (R04125, EC 2.1.2.10). Catalysed by glycine cleavage system T protein (aminomethyltransferase): gcvT (SH580_12380).
Step 3: Dihydrolipoylprotein => Lipoylprotein. Dihydrolipoylprotein + NAD+ <=> Lipoylprotein + NADH + H+ (R03815, EC 1.8.1.4). Catalysed by dihydrolipoyl dehydrogenase: lpdA (SH580_01205), lpdA (SH580_09755).
Step 4: From the substrate of step 2: Glycine + Tetrahydrofolate => Ammonia + 5,10-Methylenetetrahydrofolate. Glycine + Tetrahydrofolate + NAD+ <=> 5,10-Methylenetetrahydrofolate + Ammonia + CO2 + NADH + H+ (R01221, EC 1.4.1.27). Catalysed by glycine cleavage system P protein (glycine dehydrogenase): gcvPB; dihydrolipoyl dehydrogenase: lpdA; glycine cleavage system T protein (aminomethyltransferase): gcvT; glycine cleavage system H protein: gcvH (SH580_04125).

Further reactions:
  L-Aspartate 4-semialdehyde => L-2,4-Diaminobutanoate. L-Glutamate + L-Aspartate 4-semialdehyde <=> 2-Oxoglutarate + L-2,4-Diaminobutanoate (R06977, EC 2.6.1.76). Catalysed by diaminobutyrate-2-oxoglutarate transaminase: ectB (SH580_08145).
  L-2,4-Diaminobutanoate => N(gamma)-Acetyldiaminobutyrate. L-2,4-Diaminobutanoate + Acetyl-CoA <=> N(gamma)-Acetyldiaminobutyrate + CoA (R06978, EC 2.3.1.178). Catalysed by L-2,4-diaminobutyric acid acetyltransferase: ectA (SH580_08140).
  L-Homoserine => O-Phospho-L-homoserine. ATP + L-Homoserine <=> ADP + O-Phospho-L-homoserine (R01771, EC 2.7.1.39). Catalysed by phosphoserine / homoserine phosphotransferase: thrH (SH580_12610).
  O-Phospho-L-homoserine => L-Threonine. O-Phospho-L-homoserine + H2O <=> L-Threonine + Orthophosphate (R01466, EC 4.2.3.1). Catalysed by threonine synthase: thrC (SH580_15920).
  Glycine <=> L-Serine. 5,10-Methylenetetrahydrofolate + Glycine + H2O <=> Tetrahydrofolate + L-Serine (R00945, EC 2.1.2.1). Catalysed by glycine hydroxymethyltransferase: glyA (SH580_09500).
  L-Serine => Pyruvate. L-Serine <=> Pyruvate + Ammonia (R00220, EC 4.3.1.19). Catalysed by threonine dehydratase: ilvA (SH580_04265).
  O-Phospho-L-serine => L-Serine. O-Phospho-L-serine + H2O <=> L-Serine + Orthophosphate (R00582, EC 3.1.3.3). Catalysed by phosphoserine / homoserine phosphotransferase: thrH.
  L-Threonine => 2-Oxobutanoate. L-Threonine <=> 2-Oxobutanoate + Ammonia (R00996, EC 4.3.1.19). Catalysed by threonine dehydratase: ilvA.
  L-Serine => Phosphatidylserine. CDP-diacylglycerol + L-Serine <=> CMP + Phosphatidylserine (R01800, EC 2.7.8.8). Catalysed by CDP-diacylglycerol---serine O-phosphatidyltransferase: pssA (SH580_11680).
  L-Serine => L-Tryptophan. L-Serine + Indoleglycerol phosphate <=> L-Tryptophan + D-Glyceraldehyde 3-phosphate + H2O (R02722, EC 4.2.1.20). Catalysed by tryptophan synthase alpha chain: trpA (SH580_09875).
  2-Phospho-D-glycerate <=> 3-Phospho-D-glycerate (R01518, EC 5.4.2.12). Catalysed by 2,3-bisphosphoglycerate-independent phosphoglycerate mutase: gpmI (SH580_21905).

Modules complete in this genome:
  Ectoine biosynthesis, aspartate => ectoine (M00033)
  Glycine cleavage system (M00621)
